Organism: Oryza sativa ssp. indica
Source: MapMan bin assignment (PLAZA 5.0)

Genes assigned to this bin (4):
OsR498G0612981300.01, OsR498G0100618400.01, OsR498G0101748800.01, OsR498G0203139800.01

MapMan bin: Redox homeostasis > thiol-based redox regulation > peroxiredoxin activities > type-2 peroxiredoxin (PrxII)
Identifier: 10.4.2.4
Parent bin: Redox homeostasis > thiol-based redox regulation > peroxiredoxin activities
